Organism: Lederbergia lenta NCTC4824, genome GCF_900478165.1 (Bacilli); 1 of 1 orthologous groups of one pathway present.

- Eda, 2-keto-3-deoxy-6-phosphogluconate aldolase (COG0800; EC 4.1.2.14): DQN84_RS04065 (WP_066145024.1, 211 aa), DQN84_RS11895 (WP_066139123.1, 209 aa)

Pathway or system: Entner-Doudoroff pathway.
